L-glutamate biosynthesis via GLT pathway in Trichophyton interdigitale MR816

Class: Amino-acid biosynthesis. Proteins placed by automatic annotation (unreviewed entries).

Sub-pathway: L-glutamate from 2-oxoglutarate and L-glutamine (NAD(+) route)
Step 1 of 1: glutamate synthase (NADH) (EC 1.4.1.14). Genes: H109_01198 (A0A059JHP5)
  2 L-glutamate + NAD(+) = L-glutamine + 2-oxoglutarate + NADH + H(+) [RHEA:13753]
